Carbohydrate-active enzymes of one genome, by CAZy family (locus or protein name [GenBank protein]).
Glycoside Hydrolases (GH) in 58 proteins; GlycosylTransferases (GT) in 41 proteins; Polysaccharide Lyases (PL) in 16 proteins; Carbohydrate Esterases (CE) in 5 proteins; Carbohydrate-Binding Modules (CBM) in 11 proteins

GH1 (8): ACS91J_08900 [XYQ56481.1]; ACS91J_05180 [XYQ57111.1]; ACS91J_20265 [XYQ54089.1]; ACS91J_03685 [XYQ55535.1]; ACS91J_00520 [XYQ54965.1]; ACS91J_12365 [XYQ52681.1]; ACS91J_14110 [XYQ52997.1]; ACS91J_00420 [XYQ54945.1]
GH2 (1): ACS91J_08485 [XYQ56404.1]
GH3 (2): ACS91J_09415 (BglX) [XYQ56569.1]; ACS91J_14360 (NagZ) [XYQ53043.1]
GH4 (3): ACS91J_14230 [XYQ53019.1]; ACS91J_18190 [XYQ53736.1]; ACS91J_24285 [XYQ54835.1]
GH5+CBM3 (1): ACS91J_13610 [XYQ52913.1]
GH8 (1): ACS91J_00740 (BcsZ) [XYQ55001.1]
GH12 (1): ACS91J_09155 [XYQ56525.1]
GH13 (2): ACS91J_16940 (TreC) [XYQ57215.1]; ACS91J_14215 [XYQ53016.1]
GH23 (4): ACS91J_09475 [XYQ56580.1]; ACS91J_21225 (SltY) [XYQ54269.1]; ACS91J_18355 (MltF) [XYQ53768.1]; ACS91J_06150 (MltC) [XYQ55979.1]
GH23+CBM50+CBM50 (1): ACS91J_18815 (MltD) [XYQ53844.1]
GH24 (5): ACS91J_15535 [XYQ53261.1]; ACS91J_13285 [XYQ52851.1]; ACS91J_15820 [XYQ53318.1]; ACS91J_04065 [XYQ55609.1]; ACS91J_15260 [XYQ57203.1]
GH28 (4): ACS91J_07200 [XYQ56172.1]; ACS91J_17600 [XYQ53632.1]; ACS91J_19830 [XYQ54011.1]; ACS91J_06720 [XYQ56083.1]
GH32 (2): ACS91J_20430 [XYQ54121.1]; ACS91J_02305 [XYQ55275.1]
GH33 (1): ACS91J_20545 [XYQ54143.1]
GH36 (1): ACS91J_04335 [XYQ55657.1]
GH42 (1): ACS91J_17945 [XYQ53692.1]
GH43+CBM91 (1): ACS91J_20945 [XYQ54216.1]
GH53 (1): ACS91J_17940 [XYQ53691.1]
GH53+CBM13 (1): ACS91J_05150 [XYQ55802.1]
GH73 (1): ACS91J_14885 (FlgJ) [XYQ53139.1]
GH77 (1): ACS91J_22770 (MalQ) [XYQ54560.1]
GH102 (1): ACS91J_06295 (MltA) [XYQ56004.1]
GH103 (1): ACS91J_06665 (MltB) [XYQ56072.1]
GH104 (1): ACS91J_15415 [XYQ53237.1]
GH105 (2): ACS91J_19855 (BglB) [XYQ54015.1]; ACS91J_20470 (BglB) [XYQ54129.1]
GH108 (1): ACS91J_10695 [XYQ56807.1]
GH186 (1): ACS91J_14535 [XYQ57198.1]
GHnc (4): ACS91J_03115 [XYQ55425.1]; ACS91J_16390 [XYQ53416.1]; ACS91J_21720 [XYQ54364.1]; ACS91J_03160 [XYQ55434.1]
GT1 (1): ACS91J_19055 [XYQ53879.1]
GT2 (9): ACS91J_14530 (MdoH) [XYQ53075.1]; ACS91J_00750 (BcsA) [XYQ55003.1]; ACS91J_17765 (ArnC) [XYQ53657.1]; ACS91J_23610 [XYQ57282.1]; ACS91J_08275 [XYQ56367.1]; ACS91J_00175 [XYQ54901.1]; ACS91J_23675 [XYQ54723.1]; ACS91J_08270 [XYQ56366.1]; ACS91J_05980 [XYQ55950.1]
GT4 (3): ACS91J_05990 [XYQ55951.1]; ACS91J_05985 [XYQ57119.1]; ACS91J_23595 [XYQ54712.1]
GT5 (1): ACS91J_22810 (GlgA) [XYQ54568.1]
GT8 (2): ACS91J_23605 [XYQ54714.1]; ACS91J_23600 (WaaO) [XYQ54713.1]
GT9 (3): ACS91J_23575 (RfaF) [XYQ54708.1]; ACS91J_23580 (RfaC) [XYQ54709.1]; ACS91J_23590 (RfaQ) [XYQ54711.1]
GT19 (1): ACS91J_06495 (LpxB) [XYQ56042.1]
GT26 (1): ACS91J_23120 (WecG) [XYQ54624.1]
GT28 (1): ACS91J_20790 (MurG) [XYQ54186.1]
GT30 (1): ACS91J_23665 (WaaA) [XYQ54722.1]
GT32 (1): ACS91J_08260 [XYQ56364.1]
GT35 (2): ACS91J_22775 (MalP) [XYQ54561.1]; ACS91J_22805 (GlgP) [XYQ54567.1]
GT41 (1): ACS91J_14775 [XYQ53118.1]
GT51 (3): ACS91J_22600 (MrcA) [XYQ54526.1]; ACS91J_18665 (MrcB) [XYQ53819.1]; ACS91J_02065 (MtgA) [XYQ55230.1]
GT52 (1): ACS91J_08255 [XYQ56363.1]
GT56 (1): ACS91J_23130 [XYQ54626.1]
GT81 (1): ACS91J_12035 [XYQ57053.1]
GT83 (1): ACS91J_17750 (ArnT) [XYQ53654.1]
GT84+GH189+GH94 (1): ACS91J_15040 [XYQ53169.1]
GT119 (2): ACS91J_20795 (FtsW) [XYQ54187.1]; ACS91J_07585 (MrdB) [XYQ56242.1]
GT120 (1): ACS91J_23125 (WzyE) [XYQ54625.1]
GT121 (1): ACS91J_23585 [XYQ54710.1]
GTnc (2): ACS91J_23620 [XYQ54716.1]; ACS91J_23615 [XYQ54715.1]
PL1 (6): ACS91J_22450 (PelB) [XYQ54499.1]; ACS91J_17605 [XYQ53633.1]; ACS91J_22445 (PelA) [XYQ54498.1]; ACS91J_08530 [XYQ56412.1]; ACS91J_22460 (PelZ) [XYQ54501.1]; ACS91J_22455 (PelC) [XYQ54500.1]
PL2 (2): ACS91J_11320 (PelW) [XYQ56920.1]; ACS91J_12505 [XYQ52706.1]
PL3 (2): ACS91J_12605 [XYQ52726.1]; ACS91J_06715 (PelI) [XYQ56082.1]
PL4 (1): ACS91J_04845 [XYQ55751.1]
PL9 (2): ACS91J_00115 (PelX) [XYQ54890.1]; ACS91J_10390 (PelN) [XYQ56748.1]
PL22 (1): ACS91J_11195 (OgL) [XYQ56898.1]
PL26 (1): ACS91J_01060 [XYQ55058.1]
PL38 (1): ACS91J_02070 [XYQ55231.1]
CE8 (2): ACS91J_18325 (PemA) [XYQ53762.1]; ACS91J_23915 (PemB) [XYQ54767.1]
CE9 (1): ACS91J_07725 (NagA) [XYQ57139.1]
CE11 (1): ACS91J_20760 (LpxC) [XYQ57264.1]
CE12 (1): ACS91J_18320 (PaeY) [XYQ53761.1]
CBM32 (1): ACS91J_04210 [XYQ55636.1]
CBM48+GH13 (2): ACS91J_22825 (GlgB) [XYQ54571.1]; ACS91J_22820 (GlgX) [XYQ54570.1]
CBM50 (2): ACS91J_10940 (MepM) [XYQ56849.1]; ACS91J_19735 (NlpD) [XYQ53995.1]
CBM50+CBM50 (1): ACS91J_21405 (AmiB) [XYQ54303.1]
CBM63 (1): ACS91J_12165 [XYQ57077.1]

Together, these records describe Pectobacterium carotovorum KACC 16999.